Organism: Viridothelium virens. Proteins placed by automatic annotation (unreviewed entries).

Other members. Genes: EV356DRAFT_495181 (A0A6A6GSK1), EV356DRAFT_536350 (A0A6A6GXL0), EV356DRAFT_444152 (A0A6A6HCP8), EV356DRAFT_59666 (A0A6A6HEP8), EV356DRAFT_531146 (A0A6A6HFG6)

Pathway: L-arabinan degradation (glycan metabolism) in Viridothelium virens.
